Organism: Desulfonatronospira thiodismutans ASO3-1. Proteins placed by automatic annotation (unreviewed entries).

Member: ribonucleoside-diphosphate reductase (EC 1.17.4.1). Genes: Dthio_PD1814 (D6SNX9)
  a 2'-deoxyribonucleoside 5'-diphosphate + [thioredoxin]-disulfide + H2O = a ribonucleoside 5'-diphosphate + [thioredoxin]-dithiol [RHEA:23252]

Pathway: DNA replication (genetic information processing) in Desulfonatronospira thiodismutans ASO3-1.
